# External stimuli response > temperature > cold response > cold-responsive mRNA chaperone (CSD)

Organism: Oryza sativa Kitaake
Source: MapMan bin assignment (PLAZA 5.0)

Genes assigned to this bin (2):
- OsKitaake02g016800
- OsKitaake08g020700

Identifier: 26.4.3.2
Parent bin: External stimuli response > temperature > cold response
